MapMan bin: RNA biosynthesis > DNA-dependent RNA polymerase (Pol) complexes > Pol IV catalytic components > subunit 2
Species: Zostera marina
Database: MapMan bin assignment (PLAZA 5.0)
Identifier: 15.1.4.2
Parent bin: RNA biosynthesis > DNA-dependent RNA polymerase (Pol) complexes > Pol IV catalytic components

Genes assigned to this bin (1):
- Zosma01g04750
